Uracil Degradation III (SMP0470805, PW491149)

Organism: Paraprevotella clara YIT 11840
Category: Metabolite Pathway / Metabolic
Propagated by homology from SMP0002040

Description:
Uracil is a pyrimidine nucleobase found in RNA, and can be used as a source of nitrogen for E. coli. There are at least three pathways through which uracil is degraded. This one begins with uracil, which originates from purine degradation. The putative monooxygenase enzyme rutA catalyzes the breakdown of uracil into peroxyaminoacrylate, using FMNH2 as a cofactor. Peroxyaminoacrylate is then broken down into both carbamic acid and 3-aminoacrylate following the addition of a water molecule by the putative isochorismatase family protein rutB. Carbamic acid can then spontaneously, with the addition of a hydrogen ion, split into an ammonium ion and a molecule of carbon dioxide. 3-aminoacrylate, on the other hand, is catalyzed by the UPF0076 protein rutC to form 2-aminoacrylic acid. This compound enters into a reaction catalyzed by protein rutD, which adds a water molecule and hydrogen ion and forms malonic semialdehyde with ammonium being a byproduct. Finally, the putative NADH dehydrogenase/NAD(P)H nitroreductase rutE complex converts malonic semialdehyde into hydroxypropionic acid, which is then used to form other necessary chemicals. The ammonium ions produced will be the important source of nitrogen for the bacteria.

Compounds and other labels in the diagram:
2-Aminoacrylic acid; 3-Aminoacrylate; Ammonium; an unknown oxidized electron acceptor; an unknown reduced electron acceptor; Carbamic acid; Carbon dioxide; Flavin Mononucleotide; FMNH2; Hydrogen Ion; Hydroxypropionic acid; Malonic semialdehyde; NADP; NADPH; Oxygen; Peroxyaminoacrylate; Protein; Uracil; Water